Solute transport > carrier-mediated transport > DMT superfamily > NST-TPT group > nucleotide sugar transporter (UTR7)
Marchantia polymorpha, MapMan bin assignment (MapMan store resource 538)

Identifier: 24.2.1.1.8
Parent bin: Solute transport > carrier-mediated transport > DMT superfamily > NST-TPT group

Genes assigned to this bin (3):
- mapoly0006s0268
- mapoly0009s0233
- mapoly0045s0147
